Organism: Naasia aerilata NBRC 108725, genome GCF_030296595.1 (Actinomycetota); 14 of 26 orthologous groups of one pathway present.

- AlaS, Alanyl-tRNA synthetase (COG0013; EC 6.1.1.7): QUE51_RS13780 (WP_286276941.1, 885 aa)
- AsnS, Aspartyl/asparaginyl-tRNA synthetase (COG0017; EC 6.1.1.22): QUE51_RS07205 (WP_286278861.1, 436 aa)
- ArgS, Arginyl-tRNA synthetase (COG0018; EC 6.1.1.19): QUE51_RS00675 (WP_286277709.1, 558 aa)
- CysS, Cysteinyl-tRNA synthetase (COG0215; EC 6.1.1.16): QUE51_RS03670 (WP_286278256.1, 476 aa)
- GatA, Asp-tRNAAsn/Glu-tRNAGln amidotransferase A subunit or related amidase (COG0154; EC 6.3.5.7): QUE51_RS00810 (WP_286277730.1, 475 aa), QUE51_RS07370 (WP_286278884.1, 456 aa), QUE51_RS07510 (WP_286278905.1, 300 aa), QUE51_RS07515 (WP_286278906.1, 234 aa), QUE51_RS09630 (WP_286276180.1, 485 aa), QUE51_RS11175 (WP_286276479.1, 533 aa)
- GatC, Asp-tRNAAsn/Glu-tRNAGln amidotransferase C subunit (COG0721): QUE51_RS11170 (WP_286276478.1, 103 aa)
- HisS, Histidyl-tRNA synthetase (COG0124; EC 6.1.1.21): QUE51_RS02925 (WP_286278117.1, 417 aa)
- LeuS, Leucyl-tRNA synthetase (COG0495; EC 6.1.1.4): QUE51_RS12155 (WP_286276644.1, 848 aa)
- LysU, Lysyl-tRNA synthetase (class II) (COG1190; EC 6.1.1.6): QUE51_RS05300 (WP_286279263.1, 481 aa)
- MetG, Methionyl-tRNA synthetase (COG0143; EC 6.1.1.10): QUE51_RS03115 (WP_286278152.1, 531 aa)
- ProS, Prolyl-tRNA synthetase (COG0442; EC 6.1.1.15): QUE51_RS00220 (WP_286277628.1, 591 aa)
- SerS, Seryl-tRNA synthetase (COG0172; EC 6.1.1.11): QUE51_RS06655 (WP_286278779.1, 421 aa)
- TrpS, Tryptophanyl-tRNA synthetase (COG0180; EC 6.1.1.2): QUE51_RS08420 (WP_286279052.1, 345 aa)
- ThrS, Threonyl-tRNA synthetase (COG0441; EC 6.1.1.3): QUE51_RS13680 (WP_286279398.1, 643 aa)
Not found in this genome: AspS (COG0173), GatB (COG0064), GlyS (COG0751), GlyQ (COG0752), GRS1 (COG0423), IleS (COG0060), LysS (COG1384), PheS (COG0016), PheT (COG0072), SepRS (COG2024), TyrS (COG0162), ValS (COG0525)

Pathway or system: Aminoacyl-tRNA synthetases.
